L-methionine biosynthesis via de novo pathway in Coprinellus micaceus

Class: Amino-acid biosynthesis. Proteins placed by automatic annotation (unreviewed entries).

Sub-pathway: L-homoserine from L-aspartate
Step 2 of 3: aspartate-semialdehyde dehydrogenase (EC 1.2.1.11). Genes: FA13DRAFT_1797802 (A0A4Y7SPG1), FA13DRAFT_1628449 (A0A4Y7TFE5)
  L-aspartate 4-semialdehyde + phosphate + NADP(+) = 4-phospho-L-aspartate + NADPH + H(+) [RHEA:24284]
Step 3 of 3: homoserine dehydrogenase (EC 1.1.1.3). Genes: FA13DRAFT_1626178 (A0A4Y7TJD8)
  L-homoserine + NADP(+) = L-aspartate 4-semialdehyde + NADPH + H(+) [RHEA:15761]

Not placed at a step:
Other members. Genes: FA13DRAFT_1911326 (A0A4Y7TNX0)
